One subsystem of EMBL GEMs Erwinia gerundensis, a genome-scale metabolic model of Erwinia gerundensis: 12 reactions and 10 genes.
The model file names no subsystems; reactions are grouped by the subsystem or pathway that their identifiers have in BiGG, VMH, KEGG or MetaCyc, so a group may be only a fragment of its pathway.

- H2O + Two linked disacharide pentapeptide and tripeptide murein units (uncrosslinked, middle of chain) → D-Alanine + Two linked disacharide tetrapeptide and tripeptide murein units (uncrosslinked, middle of chain) in the periplasm. Murein D,D-carboxypeptidase (murein5p3p) (periplasm) (EC 3.4.16.4), encoded by dacB or dacA or WP_067429079.1 or WP_067431929.1.
- H2O + Two linked disacharide tetrapeptide and tripeptide murein units (uncrosslinked, middle of chain) → D-Alanine + Two linked disacharide tripeptide murein units (uncrosslinked, middle of chain) in the periplasm. Murein L,D-carboxypeptidase (murein4p3p) (periplasm) (EC 3.4.17.13), no gene assigned.
- 2 Undecaprenyl-diphospho-N-acetylmuramoyl-(N-acetylglucosamine)-L-ala-D-glu-meso-2,6-diaminopimeloyl-D-ala-D-ala [cytosol] → 2 H+ [cytosol] + 2 Undecaprenyl diphosphate [cytosol] + Two linked disacharide pentapeptide murein units (uncrosslinked, middle of chain) [periplasm]. Murein polymerizing transglycosylase, encoded by WP_067427253.1 or WP_067428065.1 or (WP_067427253.1 and murJ) or (WP_067428065.1 and murJ).
- Two linked disacharide pentapeptide murein units (uncrosslinked, middle of chain) → D-Alanine + Two disacharide linked murein units, pentapeptide crosslinked tetrapeptide (A2pm->D-ala) (middle of chain) in the periplasm. Murein crosslinking transpeptidase 1A:(A2pm->D-ala) (periplasm), encoded by WP_067427253.1 or J9874_RS13475 or WP_067428065.1 or mrdA.
- H2O + Two disacharide linked murein units, pentapeptide crosslinked tetrapeptide (A2pm->D-ala) (middle of chain) → D-Alanine + Two disacharide linked murein units, tetrapeptide corsslinked tetrapeptide (A2pm->D-ala) (middle of chain) in the periplasm. Murein D,D-carboxypeptidase (murein5px4p) (periplasm) (EC 3.4.16.4), encoded by dacB or dacA or WP_067429079.1 or WP_067431929.1.
- H2O + Two disacharide linked murein units, pentapeptide crosslinked tetrapeptide (A2pm->D-ala) (middle of chain) → D-Alanyl-D-alanine + Two disacharide linked murein units, tripeptide crosslinked tetrapeptide (A2pm->D-ala) (middle of chain) in the periplasm. Murein L,D-carboxypeptidase (murein5px4p) (periplasm) (EC 3.4.17.13), no gene assigned.
- Two linked disacharide pentapeptide murein units (uncrosslinked, middle of chain) → D-Alanyl-D-alanine + Two disacharide linked murein units, pentapeptide corsslinked tripeptide (A2pm->A2pm) (middle of chain) in the periplasm. Murein crosslinking transpeptidase 1B:(A2pm->A2pm) (periplasm), encoded by WP_067427253.1 or WP_067428065.1.
- H2O + Two linked disacharide pentapeptide murein units (uncrosslinked, middle of chain) → D-Alanine + Two linked disacharide pentapeptide and tetrapeptide murein units (uncrosslinked, middle of chain) in the periplasm. Murein D,D-carboxypeptidase (murein5p5p) (periplasm) (EC 3.4.16.4), encoded by dacB or dacA or WP_067429079.1 or WP_067431929.1.
- H2O + Two linked disacharide pentapeptide and tetrapeptide murein units (uncrosslinked, middle of chain) → D-Alanine + Two linked disacharide tetrapeptide murein units (uncrosslinked, middle of chain) in the periplasm. Murein D,D-carboxypeptidase (murein5p4p) (periplasm) (EC 3.4.16.4), encoded by dacB or dacA or WP_067429079.1 or WP_067431929.1.
- Undecaprenyl-diphospho-N-acetylmuramoyl-(N-acetylglucosamine)-L-ala-D-glu-meso-2,6-diaminopimeloyl-D-ala-D-ala [cytosol] + Two linked disacharide pentapeptide murein units (uncrosslinked, middle of chain) [periplasm] → H+ [cytosol] + Undecaprenyl diphosphate [cytosol] + Three linked disacharide pentapeptide murein units (uncrosslinked, middle of chain) [periplasm]. Murein polymerizing transglycosylase 2 (three linked units), encoded by WP_067427253.1 or WP_067427483.1 or WP_067428065.1 or (WP_067427253.1 and murJ) or (WP_067428065.1 and murJ).
- Three linked disacharide pentapeptide murein units (uncrosslinked, middle of chain) → 2 D-Alanine + Three disacharide linked murein units (pentapeptide crosslinked tetrapeptide (A2pm->D-ala) tetrapeptide corsslinked tetrapeptide (A2pm->D-ala)) (middle of chain) in the periplasm. Murein crosslinking transpeptidase 1A:(A2pm->D-ala) (periplasm), encoded by WP_067427253.1 or J9874_RS13475 or WP_067428065.1 or mrdA.
- H2O + Three disacharide linked murein units (pentapeptide crosslinked tetrapeptide (A2pm->D-ala) tetrapeptide corsslinked tetrapeptide (A2pm->D-ala)) (middle of chain) → D-Alanine + Three disacharide linked murein units (tetrapeptide crosslinked tetrapeptide (A2pm->D-ala) & tetrapeptide corsslinked tetrapeptide (A2pm->D-ala)) (middle of chain) in the periplasm. Murein D,D-carboxypeptidase (murein5px4px4p) (periplasm) (EC 3.4.16.4), encoded by dacB or dacA or WP_067429079.1 or WP_067431929.1.

Subsystem: Murein Biosynthesis